# Protein homeostasis > proteolysis > metallopeptidase activities > aminopeptidase activities > M24-class aminopeptidase activities

Organism: Chenopodium quinoa
Source: MapMan bin assignment (MapMan store resource 546)

Protein homeostasis > proteolysis > metallopeptidase activities > aminopeptidase activities > M24-class aminopeptidase activities > aminopeptidase (APP) (4):
aur62000821-ra, aur62003185-ra, aur62008006-ra, aur62005150-ra

Protein homeostasis > proteolysis > metallopeptidase activities > aminopeptidase activities > M24-class aminopeptidase activities > methionyl aminopeptidase (MAP1) (6):
aur62001945-ra, aur62002919-ra, aur62003860-ra, aur62004185-ra, aur62013685-ra, aur62035278-ra

Protein homeostasis > proteolysis > metallopeptidase activities > aminopeptidase activities > M24-class aminopeptidase activities > methionyl aminopeptidase (MAP2) (2):
aur62002514-ra aur62023680-ra

Identifier: 19.4.5.6.5
Parent bin: Protein homeostasis > proteolysis > metallopeptidase activities > aminopeptidase activities
Child terms with annotated genes: Protein homeostasis > proteolysis > metallopeptidase activities > aminopeptidase activities > M24-class aminopeptidase activities > aminopeptidase (APP) (4); Protein homeostasis > proteolysis > metallopeptidase activities > aminopeptidase activities > M24-class aminopeptidase activities > methionyl aminopeptidase (MAP1) (6); Protein homeostasis > proteolysis > metallopeptidase activities > aminopeptidase activities > M24-class aminopeptidase activities > methionyl aminopeptidase (MAP2) (2)
